# Protein homeostasis > ubiquitin-proteasome system > N-degron pathways > Ac/N-degron pathway > Doa10 E3 ubiquitin ligase complex > E3 ubiquitin ligase component Doa10

Organism: Oryza alta
Source: MapMan bin assignment (PLAZA 5.0)

Genes assigned to this bin (5):
- GWHGAZTO039725
- GWHGAZTO046281
- GWHGAZTO046286
- GWHGAZTO088533
- GWHGAZTO093215

Identifier: 19.2.1.1.1.1
Parent bin: Protein homeostasis > ubiquitin-proteasome system > N-degron pathways > Ac/N-degron pathway > Doa10 E3 ubiquitin ligase complex
